Alanine, aspartate and glutamate metabolism - Mycoplasma miroungirhinis
KEGG pathway mmio00250
Organism: Mycoplasma miroungirhinis (Prokaryotes > Bacteria > Mycoplasmatota > Mycoplasma)
Genes are placed on KEGG's reference pathway by orthology. The organism may not use every step.
Only part of this genome's gene assignments is listed here.
Class: Metabolism > Amino acid metabolism

## Reactions
  L-Aspartate => L-Asparagine. ATP + L-Aspartate + Ammonia <=> AMP + Diphosphate + L-Asparagine (R00483, EC 6.3.1.1). Catalysed by aspartate--ammonia ligase: HLA92_03105.
